# Glyoxylate and dicarboxylate metabolism - Streptococcus sobrinus
KEGG pathway ssob00630
Organism: Streptococcus sobrinus (Prokaryotes > Bacteria > Bacilli > Streptococcus)
Genes are placed on KEGG's reference pathway by orthology. The organism may not use every step.
Class: Metabolism > Carbohydrate metabolism

Reactions
- 2-Phosphoglycolate => Glycolate. 2-Phosphoglycolate + H2O <=> Glycolate + Orthophosphate (R01334, EC 3.1.3.18). Catalysed by phosphoglycolate phosphatase: DK181_06915.
- Glycine => L-Serine. 5,10-Methylenetetrahydrofolate + Glycine + H2O <=> Tetrahydrofolate + L-Serine (R00945, EC 2.1.2.1). Catalysed by glycine hydroxymethyltransferase: glyA (DK181_05235).
- Glycine => Ammonia. Glycine + Tetrahydrofolate + NAD+ <=> 5,10-Methylenetetrahydrofolate + Ammonia + CO2 + NADH + H+ (R01221, EC 1.4.1.27). Catalysed by dihydrolipoyl dehydrogenase: lpdA (DK181_07155).
- Acetyl-CoA + Oxaloacetate <=> Citrate. Citrate + CoA <=> Acetyl-CoA + H2O + Oxaloacetate (R00351, EC 2.3.3.5). Catalysed by 2-methylcitrate synthase: DK181_02525.
- Citrate <=> cis-Aconitate. Citrate <=> cis-Aconitate + H2O (R01325, EC 4.2.1.3). Catalysed by aconitate hydratase A / 2-methylisocitrate dehydratase: acnA (DK181_02520).
- cis-Aconitate <=> Isocitrate. Isocitrate <=> cis-Aconitate + H2O (R01900, EC 4.2.1.3). Catalysed by aconitate hydratase A / 2-methylisocitrate dehydratase: acnA.
- L-Glutamate => L-Glutamine. ATP + L-Glutamate + Ammonia <=> ADP + Orthophosphate + L-Glutamine (R00253, EC 6.3.1.2). Catalysed by glutamine synthetase: glnA (DK181_01575).
- D-Glycerate => 2-Phospho-D-glycerate. D-Glycerate + ATP <=> 2-Phospho-D-glycerate + ADP (R08572, EC 2.7.1.165). Catalysed by glycerate 2-kinase: DK181_06930.
